Coenzyme A biosynthesis in Arthrobacter psychrochitiniphilus

Class: Cofactor biosynthesis. Proteins placed by automatic annotation (unreviewed entries).

Sub-pathway: CoA from (R)-pantothenate
Step 1 of 5: pantothenate kinase (EC 2.7.1.33). Genes: coaA (CVS29_06880, A0A2V3DZZ5)
  (R)-pantothenate + ATP = (R)-4'-phosphopantothenate + ADP + H(+) [RHEA:16373]
Step 3 of 5: phosphopantothenoylcysteine decarboxylase (EC 4.1.1.36); phosphopantothenate--cysteine ligase (CTP) (EC 6.3.2.5). Genes: coaBC (CVS29_11315, A0A2V3DQS5)
  N-[(R)-4-phosphopantothenoyl]-L-cysteine + H(+) = (R)-4'-phosphopantetheine + CO2 [RHEA:16793]
  (R)-4'-phosphopantothenate + L-cysteine + CTP = N-[(R)-4-phosphopantothenoyl]-L-cysteine + CMP + diphosphate + H(+) [RHEA:19397]
Step 4 of 5: pantetheine-phosphate adenylyltransferase (EC 2.7.7.3). Genes: coaD (CVS29_15910, A0A2V3DMS8)
  (R)-4'-phosphopantetheine + ATP + H(+) = 3'-dephospho-CoA + diphosphate [RHEA:19801]
Step 5 of 5: dephospho-CoA kinase (EC 2.7.1.24). Genes: coaE (CVS29_11685, A0A2V3DQQ1)
  3'-dephospho-CoA + ATP = ADP + CoA + H(+) [RHEA:18245]
